(R)-mevalonate degradation in Limnohabitans curvus

Class: Metabolic intermediate metabolism. Proteins placed by automatic annotation (unreviewed entries).

Sub-pathway: (S)-3-hydroxy-3-methylglutaryl-CoA from (R)-mevalonate
Step 1 of 1: hydroxymethylglutaryl-CoA reductase (EC 1.1.1.88). Genes: B9Z44_05700 (A0A315EPH1)
  (R)-mevalonate + 2 NAD(+) + CoA = (3S)-3-hydroxy-3-methylglutaryl-CoA + 2 NADH + 2 H(+) [RHEA:14833]
